A KEGG organism pathway
Organism: Astyanax mexicanus (Mexican tetra) (Eukaryotes > Animals > Fishes > Characiformes)
Projected from a reference pathway through KEGG orthologs, so not all of it need apply to this organism.

Interactions and regulation (reference wiring, genes placed by orthology)
  fjx1 inhibits dchs1b/dchs2/dchs1a.
  llgl2/llgl1 inhibits prkci.
  prkci indirectly activates rassf2a/rassf2b/rassf4a.
  rassf2a/rassf2b/rassf4a inhibits stk3.
  stk3 activates lats2/lats1 and mob1a/mob1ba/mob1bb by phosphorylation.
  lats2/lats1 inhibits yap1 by phosphorylation.
  actb2/actb1 indirectly inhibits lats2/lats1.
  tp63 activates stk3.
  mapk8a group (mapk8a, mapk9, mapk8b, mapk10) indirectly inhibits lats2/lats1.
  nf2a/nf2b binds wwc1.
  nf2a/nf2b activates sav1.
  wwc1 activates sav1.
  The complex of yap1 + tead1a group (tead1a, tead1b, tead3b, 103024360 [TEAD]) induces expression of ccne2/ccne1/103028876 [CCNE], myca/mycb, wwc1, fjx1, crb2b group (crb2b, crb2a, crb1, 103022156 [CRB]) and wnt1.
  crb2b group binds crb2b group.
  ajuba/limd1a/103025707 [AJUBA] inhibits sav1 and lats2/lats1.
  llgl2/llgl1 indirectly inhibits yap1.
  The complex of tshz1 group (tshz1, tshz3a, tshz3b, 103035208 [TSHZ], 103045577 [TSHZ]) + yap1 induces expression of myca/mycb.

Genes
  wnt1 (103042266): proto-oncogene Wnt-1 [K03209]
  ppp2r1bb (103031614): serine/threonine-protein phosphatase 2A 65 kDa regulatory subunit A beta isoform [K03456]
  ppp2r1ba (103032850): protein phosphatase 2, regulatory subunit A, beta a [K03456]
  pard3ab (103031517): partitioning defective protein 3 [K04237]
  pard3aa (103041224): partitioning defective protein 3 [K04237]
  ppp2r2ca (103026423): protein phosphatase 2, regulatory subunit B, gamma a [K04354]
  ppp2r2aa (103031292): serine\/threonine-protein phosphatase 2A 55 kDa regulatory subunit B alpha isoform [K04354]
  ppp2r2ab (103036810): serine\/threonine-protein phosphatase 2A 55 kDa regulatory subunit B alpha isoform [K04354]
  ppp2r2d (103037244): serine\/threonine-protein phosphatase 2A 55 kDa regulatory subunit B delta isoform [K04354]
  ppp2r2cb (103037528): serine\/threonine-protein phosphatase 2A 55 kDa regulatory subunit B beta isoform [K04354]
  103039288: serine\/threonine-protein phosphatase 2A 55 kDa regulatory subunit B beta isoform isoform X1 [K04354]
  ppp2r2bb (111191860): protein phosphatase 2, regulatory subunit B, beta b isoform X1 [K04354]
  myca (103033997): transcriptional regulator Myc-A [K04377]
  mycb (103038167): transcriptional regulator Myc-B [K04377]
  ppp2caa (103024799): protein phosphatase 2 catalytic subunit alpha a [K04382; EC 3.1.3.16]
  ppp2cb (103033752): serine/threonine-protein phosphatase 2A catalytic subunit beta isoform [K04382; EC 3.1.3.16]
  ppp2cab (103045214): serine/threonine-protein phosphatase 2A catalytic subunit alpha isoform [K04382; EC 3.1.3.16]
  stk3 (103027492): serine/threonine-protein kinase 3 [K04412]
  mapk8a (103034138): mitogen-activated protein kinase 8 isoform X3 [K04440; EC 2.7.11.24]
  mapk9 (103035319): mitogen-activated protein kinase 9 isoform X1 [K04440; EC 2.7.11.24]
  mapk8b (103040580): mitogen-activated protein kinase 8 isoform X1 [K04440; EC 2.7.11.24]
  mapk10 (103043065): mitogen-activated protein kinase 10 isoform X1 [K04440; EC 2.7.11.24]
  smad1 (103023608): mothers against decapentaplegic homolog 1 [K04676]
  rereb (103034399): arginine-glutamic acid dipeptide repeats protein [K05628]
  rerea (103037484): arginine-glutamic acid dipeptide repeats protein [K05628]
  actb2 (103030443): actin, cytoplasmic 2 [K05692]
  actb1 (103039558): actin, cytoplasmic 1 [K05692]
  prkci (103032792): atypical protein kinase C iota type [K06069; EC 2.7.11.13]
  pals1b (103036100): MAGUK p55 subfamily member 5b isoform X1 [K06091]
  pals1a (103043088): protein PALS1 [K06091]
  pard6gb (103026002): partitioning defective protein 6 [K06093]
  pard6b (103037072): partitioning defective protein 6 [K06093]
  pard6a (103040369): partitioning defective protein 6 [K06093]
  pard6ga (111193453): partitioning defective protein 6 [K06093]
  llgl2 (103026969): LLGL scribble cell polarity complex component 2 isoform X1 [K06094]
  llgl1 (103037820): lethal(2) giant larvae protein homolog 1 isoform X1 [K06094]
  103041669: multiple PDZ domain protein [K06095]
  si:dkey-92j12.5 (103044150): multiple PDZ domain protein [K06095]
  103028876: G1/S-specific cyclin-E1 [K06626]
  ccne2 (103030457): G1/S-specific cyclin-E2 isoform X1 [K06626]
  ccne1 (103042001): G1/S-specific cyclin-E1 [K06626]
  ywhae1 (103034995): tyrosine 3-monooxygenase/tryptophan 5-monooxygenase activation protein, epsilon polypeptide 1 isoform X1 [K06630]
  ywhae2 (103036068): tyrosine 3-monooxygenase/tryptophan 5-monooxygenase activation protein, epsilon polypeptide 2 isoform X1 [K06630]
  mob1a (103031464): MOB kinase activator 1 [K06685]
  mob1ba (103036920): MOB kinase activator 1 [K06685]
  mob1bb (103043555): MOB kinase activator 1 [K06685]
  lats2 (103025207): serine/threonine-protein kinase LATS1/2 [K08791; EC 2.7.11.1]
  lats1 (103046698): serine/threonine-protein kinase LATS1/2 [K08791; EC 2.7.11.1]
  103041322: casein kinase I [K08960; EC 2.7.11.1]
  tshz1 (103033519): teashirt [K09236]
  103035208: teashirt [K09236]
  tshz3a (103039303): teashirt [K09236]
  tshz3b (103044604): teashirt [K09236]
  103045577: teashirt [K09236]
  tead1a (103024231): transcriptional enhancer factor [K09448]
  103024360: transcriptional enhancer factor [K09448]
  tead1b (103039007): transcriptional enhancer factor [K09448]
  tead3b (103042642): transcriptional enhancer factor [K09448]
  rassf2a (103022464): Ras association domain-containing protein 2/4 [K09851]
  rassf2b (103025819): Ras association domain-containing protein 2/4 [K09851]
  rassf4a (103031396): Ras association domain-containing protein 2/4 [K09851]
  tp63 (103030173): tumor protein p63 [K10149]
  dlg1a (103021716): disks large protein 1 [K12076]
  dlg1b (103032064): disks large protein 1 [K12076]
  scrib (103041318): protein scribble [K16175]
  103023259: 14-3-3 protein beta/alpha-A [K16197]
  ywhaz (103023504): 14-3-3 protein zeta/delta [K16197]
  ywhaba (103026368): 14-3-3 protein beta/alpha-A [K16197]
  ywhaqa (103042311): tyrosine 3-monooxygenase/tryptophan 5-monooxygenase activation protein, theta polypeptide a [K16197]
  ywhabl (103045356): tyrosine 3-monooxygenase/tryptophan 5-monooxygenase activation protein, beta polypeptide like [K16197]
  ywhaqb (107197738): tyrosine 3-monooxygenase/tryptophan 5-monooxygenase activation protein, theta polypeptide b [K16197]
  dchs1b (103027380): protocadherin-16/23 [K16507]
  dchs2 (103042545): protocadherin-16/23 [K16507]
  dchs1a (103046929): protocadherin-16/23 [K16507]
  lix1l (103047388): LIX1-like protein [K16673]
  fjx1 (103023372): four-jointed box protein 1 [K16674]
  103028758: palmitoyltransferase ZDHHC14/18 [K16675; EC 2.3.1.225]
  zdhhc14 (103029743): palmitoyltransferase ZDHHC14/18 [K16675; EC 2.3.1.225]
  zdhhc18b (103037305): palmitoyltransferase ZDHHC14/18 [K16675; EC 2.3.1.225]
  zdhhc18a (103047086): palmitoyltransferase ZDHHC14/18 [K16675; EC 2.3.1.225]
  lpp (103032787): lipoma-prefererred partner [K16676]
  103022156: protein crumbs [K16681]
  crb2b (103030350): protein crumbs [K16681]
  crb2a (103036258): protein crumbs [K16681]
  crb1 (103040357): protein crumbs [K16681]
  ajuba (103024444): LIM domain-containing protein ajuba [K16682]
  103025707: Wilms tumor protein 1-interacting protein homolog [K16682]
  limd1a (103029777): LIM domain-containing protein 1 isoform X1 [K16682]
  nf2a (103036819): merlin isoform X1 [K16684]
  nf2b (103046695): merlin [K16684]
  wwc1 (103026399): protein KIBRA [K16685]
  sav1 (103025171): scaffold protein salvador [K16686]
  yap1 (103032802): transcriptional coactivator YAP1 [K16687]
  dlg5a (103040616): discs large protein 5 [K24050]
  103044799: discs large protein 5 [K24050]

Name of this pathway: Hippo signaling pathway - fly - Astyanax mexicanus (Mexican tetra)
KEGG pathway amex04391
Class: Environmental Information Processing > Signal transduction
